A KEGG organism pathway
Organism: Cruoricaptor ignavus (Prokaryotes > Bacteria > Bacteroidota > Cruoricaptor)
The steps and any description are KEGG's general ones. This genome's genes are matched to them by orthology.
Only part of this genome's gene assignments is listed here.

## Reactions
- L-Alanine <=> D-Alanine (R00401, EC 5.1.1.1). Catalysed by Alr-MurF fusion protein: IMZ16_06495.
- D-Alanine => D-Alanyl-D-alanine. ATP + 2 D-Alanine <=> ADP + Orthophosphate + D-Alanyl-D-alanine (R01150, EC 6.3.2.4). Catalysed by D-alanine-D-alanine ligase: IMZ16_04300.
- D-Glutamate => UDP-N-acetylmuramoyl-L-alanyl-D-glutamate. ATP + UDP-N-acetylmuramoyl-L-alanine + D-Glutamate <=> ADP + Orthophosphate + UDP-N-acetylmuramoyl-L-alanyl-D-glutamate (R02783, EC 6.3.2.9). Catalysed by UDP-N-acetylmuramoylalanine--D-glutamate ligase: murD (IMZ16_06645).
- L-Glutamate <=> D-Glutamate (R00260, EC 5.1.1.3). Catalysed by glutamate racemase: IMZ16_04320.
- LL-2,6-Diaminoheptanedioate <=> meso-2,6-Diaminoheptanedioate (R02735, EC 5.1.1.7). Catalysed by diaminopimelate epimerase: IMZ16_00670.

The pathway described above: D-Amino acid metabolism - Cruoricaptor ignavus
KEGG pathway civ00470
Class: Metabolism > Metabolism of other amino acids
